Exchange and demand reactions in Legionella israelensis Bercovier 4
Subsystem of EMBL GEMs Legionella israelensis Bercovier 4, a genome-scale metabolic model of Legionella israelensis Bercovier 4. It holds 124 reactions.

Boundary reactions, extracellular space, both ways: D-Glucose; H2O; H+; 2-Oxobutanoate; 3,4-Dihydroxybenzoate; L-Leucine; 4-Hydroxybenzoate; Chloride; L-Arabinose; L Arabinitol; 4-Aminobutanoate; Acetaldehyde; Acetate; Choline; Phosphate; R Acetoin; Ammonium; 2-Oxoglutarate; L-Malate; D-Alanyl-D-alanine; L-Asparagine; D-Alanine; L-Glutamine; L-Serine; L-Threonine; L-Arginine; Allantoin; Cys-Gly; N-Acetyl-D-glucosamine(anhydrous)N-Acetylmuramic acid; Fe3+; L-Lysine; Ornithine; L-Aspartate; Potassium; L-Proline; Methanol; Butyrate (n-C4:0); Benzoate; Calcium; Magnesium; Mn2+; Co2+; Zinc; Succinate; Formate; Oxalate; CO2; Cu2+; Cu+; O2; L-Glutamate; Diacetyl; Decanoate (n-C10:0); Dodecanoate (n-C12:0); D-Lactate; D-Galacturonate; Hexadecanoate (n-C16:0); Hexadecenoate (n-C16:1); Octadecanoate (n-C18:0); Octadecenoate (n-C18:1); Tetradecanoate (n-C14:0); Ethanolamine; Ethanol; H2; Formaldehyde; Fe2+; D-Fructose; Fumarate; Sn-Glycero-3-phosphocholine; Sn-Glycero-3-phospho-1-inositol; Glycerophosphoserine; D-Galactose; D-Gluconate; D-Glucarate; D-Glucuronate; Glycerol 3-phosphate; Glycerol 2-phosphate; (R)-Glycerate; Glycerol; Guanine; Hydrogen sulfide; 3-hydroxycinnamic acid; L-Histidine; Hypoxanthine; Hexanoate (n-C6:0); Isobutyrate; L-Isoleucine; Myo-Inositol; KDO(2)-lipid IV(A); KDO(2)-lipid (A); L-Lactate; L-Methionine; Nitrous oxide; Nitrite; Nitrate; Nitric oxide; Undecaprenyl diphosphate galactose-rhamnose-mannose-abequose-acetyl; Octanoate (n-C8:0); Propionate (n-C3:0); L-Prolinylglycine; O-Phospho-L-serine; Putrescine; Pyridoxamine; Pyridoxine; Pyruvate; Sulfate; L-Tyrosine; L-Valine; Spermidine; Salmochelin-S4-Fe-III; Salmochelin-S4; Sulfite; Sulfur; Thiamin; Trimethylamine; Trimethylamine N-oxide; Toluene; Trehalose; Thiosulfate; Tetradecenoate (n-C14:1).
Boundary reactions, cytosol, leaves the system: 2-Octaprenyl-6-hydroxyphenol; 5'-deoxyribose; Heme O; Lipoate (protein bound).